A KEGG organism pathway
Organism: Thermus parvatiensis (Prokaryotes > Bacteria > Deinococcota > Thermus)
The steps and any description are KEGG's general ones. This genome's genes are matched to them by orthology.

[Reaction sequence 1 (genes listed for only part of it)]
Step 1: Pyruvate => (S)-2-Acetolactate. (S)-2-Acetolactate + CO2 <=> 2 Pyruvate (R00226, EC 2.2.1.6). Catalysed by acetolactate synthase I/II/III large subunit: AV541_04665; acetolactate synthase I/III small subunit: AV541_04670.
Step 2: (S)-2-Acetolactate <=> 3-Hydroxy-3-methyl-2-oxobutanoic acid (R05071, EC 1.1.1.86). Catalysed by ketol-acid reductoisomerase: AV541_04675.
Step 3: 3-Hydroxy-3-methyl-2-oxobutanoic acid <=> (R)-2,3-Dihydroxy-3-methylbutanoate. (R)-2,3-Dihydroxy-3-methylbutanoate + NADP+ <=> 3-Hydroxy-3-methyl-2-oxobutanoic acid + NADPH + H+ (R04440, EC 1.1.1.86). Catalysed by ketol-acid reductoisomerase: AV541_04675.
Alternative to steps 2-3: (S)-2-Acetolactate => (R)-2,3-Dihydroxy-3-methylbutanoate. (R)-2,3-Dihydroxy-3-methylbutanoate + NADP+ <=> (S)-2-Acetolactate + NADPH + H+ (R04439, EC 1.1.1.86). Catalysed by ketol-acid reductoisomerase: AV541_04675.
Step 4: (R)-2,3-Dihydroxy-3-methylbutanoate => 3-Methyl-2-oxobutanoic acid. Reaction R04441. No gene is listed for this step.
Step 5: 3-Methyl-2-oxobutanoic acid => L-Valine. L-Valine + 2-Oxoglutarate <=> 3-Methyl-2-oxobutanoic acid + L-Glutamate (R01214, EC 2.6.1.42). Catalysed by branched-chain amino acid aminotransferase: AV541_09710.
Step 6: New starting compound: 2-Oxobutanoate => (S)-2-Aceto-2-hydroxybutanoate. Pyruvate + 2-Oxobutanoate <=> (S)-2-Aceto-2-hydroxybutanoate + CO2 (R08648, EC 2.2.1.6). Catalysed by acetolactate synthase I/II/III large subunit: AV541_04665; acetolactate synthase I/III small subunit: AV541_04670.
Step 7: (S)-2-Aceto-2-hydroxybutanoate <=> (R)-3-Hydroxy-3-methyl-2-oxopentanoate (R05069, EC 1.1.1.86). Catalysed by ketol-acid reductoisomerase: AV541_04675.
Step 8: (R)-3-Hydroxy-3-methyl-2-oxopentanoate <=> (R)-2,3-Dihydroxy-3-methylpentanoate. (R)-2,3-Dihydroxy-3-methylpentanoate + NADP+ <=> (R)-3-Hydroxy-3-methyl-2-oxopentanoate + NADPH + H+ (R05068, EC 1.1.1.86). Catalysed by ketol-acid reductoisomerase: AV541_04675.
Step 9: (R)-2,3-Dihydroxy-3-methylpentanoate => (S)-3-Methyl-2-oxopentanoic acid. Reaction R05070. No gene is listed for this step.
Step 10: (S)-3-Methyl-2-oxopentanoic acid => L-Isoleucine. L-Isoleucine + 2-Oxoglutarate <=> (S)-3-Methyl-2-oxopentanoic acid + L-Glutamate (R02199, EC 2.6.1.42). Catalysed by branched-chain amino acid aminotransferase: AV541_09710.

[Further reactions]
(R)-2-Methylmalate => 2-Methylmaleate. (R)-2-Methylmalate <=> 2-Methylmaleate + H2O (R03896, EC 4.2.1.35). Catalysed by 3-isopropylmalate/(R)-2-methylmalate dehydratase small subunit: AV541_04575.
2-Methylmaleate => D-erythro-3-Methylmalate. 2-Methylmaleate + H2O <=> D-erythro-3-Methylmalate (R03898, EC 4.2.1.35). Catalysed by 3-isopropylmalate/(R)-2-methylmalate dehydratase small subunit: AV541_04575.
3-Methyl-2-oxobutanoic acid + Acetyl-CoA => alpha-Isopropylmalate. alpha-Isopropylmalate + CoA <=> Acetyl-CoA + 3-Methyl-2-oxobutanoic acid + H2O (R01213, EC 2.3.3.13). Catalysed by 2-isopropylmalate synthase: AV541_04680, AV541_04685.
alpha-Isopropylmalate <=> 2-Isopropylmaleate. alpha-Isopropylmalate <=> 2-Isopropylmaleate + H2O (R03968, EC 4.2.1.33). Catalysed by 3-isopropylmalate/(R)-2-methylmalate dehydratase small subunit: AV541_04575.
(2R,3S)-3-Isopropylmalate <=> 2-Isopropylmaleate. (2R,3S)-3-Isopropylmalate <=> 2-Isopropylmaleate + H2O (R04001, EC 4.2.1.33). Catalysed by 3-isopropylmalate/(R)-2-methylmalate dehydratase small subunit: AV541_04575.
L-Leucine <=> 4-Methyl-2-oxopentanoate. L-Leucine + 2-Oxoglutarate <=> 4-Methyl-2-oxopentanoate + L-Glutamate (R01090, EC 2.6.1.42). Catalysed by branched-chain amino acid aminotransferase: AV541_09710.

This pathway is Valine, leucine and isoleucine biosynthesis - Thermus parvatiensis.
KEGG pathway tpar00290
Class: Metabolism > Amino acid metabolism
